Organism: Chondromyces apiculatus DSM 436. Proteins placed by automatic annotation (unreviewed entries).

Sub-pathway: (S)-malate from isocitrate
Step 2 of 2: malate synthase (EC 2.3.3.9). Genes: CAP_8297 (A0A017SWX4)
  glyoxylate + acetyl-CoA + H2O = (S)-malate + CoA + H(+) [RHEA:18181]

Pathway: glyoxylate cycle (carbohydrate metabolism) in Chondromyces apiculatus DSM 436.
